MapMan bin: Carbohydrate metabolism > mannose metabolism > aldose 6-phosphate reductase
Species: Saccharum spontaneum
Database: MapMan bin assignment (PLAZA 5.0)
Identifier: 3.6.3
Parent bin: Carbohydrate metabolism > mannose metabolism

Genes assigned to this bin (8):
Sspon.04G0019860-1A Sspon.04G0019860-1P Sspon.04G0019860-2B Sspon.04G0019860-2P Sspon.04G0019860-3C Sspon.04G0019860-4D Sspon.04G0029530-1B Sspon.04G0029530-2C
